# Glycerolipid metabolism - Schlesneria sphaerica
KEGG pathway sspe00561
Organism: Schlesneria sphaerica (Prokaryotes > Bacteria > Planctomycetota > Schlesneria)
Projected from a reference pathway through KEGG orthologs, so not all of it need apply to this organism.
Only part of this genome's gene assignments is listed here.
Class: Metabolism > Lipid metabolism

## Reactions
* Glycerol => sn-Glycerol 3-phosphate. ATP + Glycerol <=> ADP + sn-Glycerol 3-phosphate (R00847, EC 2.7.1.30). Catalysed by glycerol kinase: glpK (ACGY09_18815).
* D-Glyceraldehyde <=> D-Glycerate. D-Glyceraldehyde + NAD+ + H2O <=> D-Glycerate + NADH + H+ (R01752, EC 1.2.1.3). Catalysed by aldehyde dehydrogenase (NAD+): ACGY09_07395, ACGY09_16590, ACGY09_20780.
* Acyl-[acyl-carrier protein] => Acyl phosphate. Acyl-[acyl-carrier protein] + Orthophosphate <=> Acyl phosphate + Acyl-carrier protein (R12240, EC 2.3.1.274). Catalysed by phosphate acyltransferase: plsX (ACGY09_18930).
